Xylan Metabolism in Cellulomonas cellasea DSM 20118
Subsystem of EMBL GEMs Cellulomonas cellasea DSM 20118, a genome-scale metabolic model of Cellulomonas cellasea DSM 20118. It holds 6 reactions and 5 genes.
The model file names no subsystems; reactions are grouped by the subsystem or pathway that their identifiers have in BiGG, VMH, KEGG or MetaCyc, so a group may be only a fragment of its pathway.

1. Alpha-glucuronidase, de-branching xylan (GLCURS1)
   H2O + Xylan (4 backbone units, 1 glcur side chain) <-> D-Glucuronate + Xylotetraose  (cytosol)
   Genes: WP_052104322.1

2. Exo-xylosidase (XYLOS1)
   3 H2O + Xylotetraose <-> 4 D-Xylose  (cytosol)
   Genes: WP_034625492.1 or WP_034632202.1

3. Exo-xylosidase (XYLOS2)
   2 H2O + Xylotriose <-> 3 D-Xylose  (cytosol)
   Genes: WP_034625492.1 or WP_034632202.1

4. Exo-xylosidase (XYLOS3)
   H2O + Xylobiose <-> 2 D-Xylose  (cytosol)
   Genes: WP_034625492.1 or WP_034632202.1

5. Xylanase (endo-acting) (extracellular) (XYL2e)
   H2O + Xylan (12 backbone units, 3 glcur side chain) -> Xylan (4 backbone units, 1 glcur side chain) + Xylan (8 backbone units, 2 glcur side chain)  (extracellular space)
   Genes: WP_034632057.1 or WP_084142948.1

6. Xylanase (endo-acting) (extracellular) (XYLe)
   H2O + Xylan (8 backbone units, 2 glcur side chain) -> 2 Xylan (4 backbone units, 1 glcur side chain)  (extracellular space)
   Genes: WP_034632057.1 or WP_084142948.1